Pentose phosphate pathway in Zoogloea dura

Class: Carbohydrate degradation. Proteins placed by automatic annotation (unreviewed entries).

Sub-pathway: D-ribose 5-phosphate from D-ribulose 5-phosphate (non-oxidative stage)
Step 1 of 1: ribose-5-phosphate isomerase (EC 5.3.1.6). Genes: rpiA (HHL15_03940, A0A848G1B8)
  aldehydo-D-ribose 5-phosphate = D-ribulose 5-phosphate [RHEA:14657]

Sub-pathway: D-glyceraldehyde 3-phosphate and beta-D-fructose 6-phosphate from D-ribose 5-phosphate and D-xylulose 5-phosphate (non-oxidative stage)
Step 2 of 3: transaldolase (EC 2.2.1.2). Genes: tal (HHL15_17395, A0A848G8D7)
  D-sedoheptulose 7-phosphate + D-glyceraldehyde 3-phosphate = D-erythrose 4-phosphate + beta-D-fructose 6-phosphate [RHEA:17053]
